Pathway: Aminobenzoate degradation - Arcobacter aquimarinus
KEGG pathway aaqi00627
Organism: Arcobacter aquimarinus (Prokaryotes > Bacteria > Campylobacterota > Arcobacter)
Derived from the reference map by orthology, which does not show that the pathway is active here.
Class: Metabolism > Xenobiotics biodegradation and metabolism

[Reactions]
- Phenol => 4-Hydroxybenzoate. 4-Hydroxybenzoate <=> Phenol + CO2 (R01238, EC 4.1.1.61). Catalysed by flavin prenyltransferase: ubiX (AAQM_1064).
